MapMan bin: Coenzyme metabolism > prenylquinone biosynthesis > solanesyl diphosphate synthase activities
Species: Schrenkiella parvula
Database: MapMan bin assignment (PLAZA 5.0)
Identifier: 7.8.2
Parent bin: Coenzyme metabolism > prenylquinone biosynthesis
Child terms with annotated genes: Coenzyme metabolism > prenylquinone biosynthesis > solanesyl diphosphate synthase activities > solanesyl diphosphate synthase (SPS1/2) (2); Coenzyme metabolism > prenylquinone biosynthesis > solanesyl diphosphate synthase activities > trans-long-chain prenyl diphosphate synthase (PPPS) (1)

Coenzyme metabolism > prenylquinone biosynthesis > solanesyl diphosphate synthase activities > solanesyl diphosphate synthase (SPS1/2) (2):
Sp1g15170, Sp5g33600

Coenzyme metabolism > prenylquinone biosynthesis > solanesyl diphosphate synthase activities > trans-long-chain prenyl diphosphate synthase (PPPS) (1):
Sp4g16900
